Mycobactin biosynthesis in Streptomyces coryli

Class: Siderophore biosynthesis. Proteins placed by automatic annotation (unreviewed entries).

Other members. Genes: G5C51_16185 (A0A6G4U0Z5), G5C51_34530 (A0A6G4UA30)
